Vitamin B2 metabolism in Solobacterium moorei DSM 22971
Subsystem of AGORA2 Solobacterium moorei DSM 22971, a genome-scale metabolic model of Solobacterium moorei DSM 22971, version 2.01. It holds 5 reactions and 7 genes.

1. Ferroxidase, EC 1.16.3.1
   4 Fe2+ + 4 H+ + O2 -> 4 Fe3+ + 2 H2O  (cytosol)
   Genes: g.207281.CDS.655

2. GTP diphosphokinase, EC 2.7.6.5
   ATP + GTP -> AMP + Guanosine 3-diphosphate 5-triphosphate + H+  (cytosol)
   Genes: g.207281.CDS.577

3. 5-Nucleotidase (dTMP), EC 3.1.3.35, 3.1.3.5, 3.1.3.89
   H2O + NMN -> phosphate + N-Ribosylnicotinamide  (cytosol)
   Genes: g.207281.CDS.454 or g.207281.CDS.2244 or g.207281.CDS.1535 or g.207281.CDS.1705

4. Riboflavin Kinase, EC 2.7.1.26
   ATP + Riboflavin -> ADP + FMN + H+  (cytosol)
   Genes: g.207281.CDS.187 and g.207281.CDS.187

5. FMN Adenylyltransferase, EC 2.7.7.2
   ATP + FMN + H+ -> FAD + Diphosphate  (cytosol)
   Genes: g.207281.CDS.187 and g.207281.CDS.187